Organism: Penicillium polonicum. Proteins placed by automatic annotation (unreviewed entries).

Other members. Genes: PENPOL_c009G07210 (A0A1V6NFG2)

Pathway: D-erythroascorbate biosynthesis (cofactor biosynthesis) in Penicillium polonicum.
